Plant cellulose biosynthesis in Oryza brachyantha

Class: Glycan metabolism. Proteins placed by automatic annotation (unreviewed entries).

Member: cellulose synthase (UDP-forming) (EC 2.4.1.12). Genes: LOC102711123 (J3KU60), OB03G45190 (J3LTZ3), OB03G47300 (J3LUK4), LOC102707869 (J3M4E8), OB07G15230 (J3MJE1), OB09G17310 (J3MXK2), LOC102711919 (J3N3A2)
  [(1->4)-beta-D-glucosyl](n) + UDP-alpha-D-glucose = [(1->4)-beta-D-glucosyl](n+1) + UDP + H(+) [RHEA:19929]
